Receptor: ADGRB1
Organism: Sus scrofa

Ligands in cell-cell communication lists:
1. C1QA (Complement C1q subcomponent subunit A): listed by ConnectomeDB2025; inferred from the human pair; PMID 32894219
2. C1QB: listed by ConnectomeDB2025; inferred from the human pair; PMID 32894219
3. C1QC: listed by ConnectomeDB2025; inferred from the human pair; PMID 32894219
4. RTN4R: listed by ConnectomeDB2025; inferred from the human pair; PMID 30477585, 34758294
5. RTN4RL1: listed by ConnectomeDB2025; inferred from the human pair; PMID 30477585, 34758294
6. RTN4RL2: listed by ConnectomeDB2025; inferred from the human pair; PMID 30477585, 34758294